A KEGG organism pathway
Organism: Marinilongibacter aquaticus (Prokaryotes > Bacteria > Bacteroidota > Marinilongibacter)
Derived from the reference map by orthology, which does not show that the pathway is active here.
Only part of this genome's gene assignments is listed here.

[Reaction sequence 1 (genes listed for only part of it)]
Step 1: L-Valine <=> 3-Methyl-2-oxobutanoic acid. L-Valine + 2-Oxoglutarate <=> 3-Methyl-2-oxobutanoic acid + L-Glutamate (R01214, EC 2.6.1.42). Catalysed by branched-chain amino acid aminotransferase: LAG90_11890, LAG90_14180.
Step 2: 3-Methyl-2-oxobutanoic acid => 2-Dehydropantoate. 5,10-Methylenetetrahydrofolate + 3-Methyl-2-oxobutanoic acid + H2O <=> Tetrahydrofolate + 2-Dehydropantoate (R01226, EC 2.1.2.11). Catalysed by 3-methyl-2-oxobutanoate hydroxymethyltransferase: panB (LAG90_13000).
Step 3: 2-Dehydropantoate <=> (R)-Pantoate. Reaction R02472.
Step 4: New starting compound: L-Aspartate => beta-Alanine. Reaction R00489.
Step 5: (R)-Pantoate + beta-Alanine => Pantothenate. ATP + (R)-Pantoate + beta-Alanine <=> AMP + Diphosphate + Pantothenate (R02473, EC 6.3.2.1). Catalysed by pantoate--beta-alanine ligase: panC (LAG90_16025).

[Further reactions]
  D-4'-Phosphopantothenate => (R)-4'-Phosphopantothenoyl-L-cysteine. CTP + D-4'-Phosphopantothenate + L-Cysteine <=> CMP + Diphosphate + (R)-4'-Phosphopantothenoyl-L-cysteine (R04231, EC 6.3.2.5). Catalysed by phosphopantothenoylcysteine decarboxylase / phosphopantothenate---cysteine ligase: coaBC (LAG90_19130).
  (R)-4'-Phosphopantothenoyl-L-cysteine => Pantetheine 4'-phosphate. (R)-4'-Phosphopantothenoyl-L-cysteine <=> Pantetheine 4'-phosphate + CO2 (R03269, EC 4.1.1.36). Catalysed by phosphopantothenoylcysteine decarboxylase / phosphopantothenate---cysteine ligase: coaBC.
  Pantetheine 4'-phosphate <=> Dephospho-CoA. ATP + Pantetheine 4'-phosphate <=> Diphosphate + Dephospho-CoA (R03035, EC 2.7.7.3). Catalysed by pantetheine-phosphate adenylyltransferase: coaD (LAG90_06370).
  Pyruvate => (S)-2-Acetolactate. (S)-2-Acetolactate + CO2 <=> 2 Pyruvate (R00226, EC 2.2.1.6). Catalysed by acetolactate synthase I/II/III large subunit: ilvB (LAG90_12795); acetolactate synthase I/III small subunit: ilvN (LAG90_12800).
  (S)-2-Acetolactate => (R)-2,3-Dihydroxy-3-methylbutanoate. (R)-2,3-Dihydroxy-3-methylbutanoate + NADP+ <=> (S)-2-Acetolactate + NADPH + H+ (R04439, EC 1.1.1.86). Catalysed by ketol-acid reductoisomerase: ilvC (LAG90_12810).
  (R)-2,3-Dihydroxy-3-methylbutanoate => 3-Methyl-2-oxobutanoic acid. (R)-2,3-Dihydroxy-3-methylbutanoate <=> 3-Methyl-2-oxobutanoic acid + H2O (R04441, EC 4.2.1.9). Catalysed by dihydroxy-acid dehydratase: ilvD (LAG90_12790).

This pathway is Pantothenate and CoA biosynthesis - Marinilongibacter aquaticus.
KEGG pathway maqa00770
Class: Metabolism > Metabolism of cofactors and vitamins

[Modules complete in this genome]
  Valine/isoleucine biosynthesis, pyruvate => valine / 2-oxobutanoate => isoleucine (M00019)
